MapMan bin: Solute transport > carrier-mediated transport > APC superfamily > APC family > cationic amino acid transporter (CAT)
Species: Citrus clementina
Database: MapMan bin assignment (PLAZA 5.0)
Identifier: 24.2.3.5.2
Parent bin: Solute transport > carrier-mediated transport > APC superfamily > APC family

Genes assigned to this bin (8):
LOC18052219 LOC18051474 LOC18050423 LOC18049847 LOC18050189 LOC18050092 LOC18049397 Ciclev10018362m.g
